Phenylalanine, tyrosine and tryptophan biosynthesis - Microbacterium hominis
KEGG pathway mhos00400
Organism: Microbacterium hominis (Prokaryotes > Bacteria > Actinomycetota > Microbacterium)
Projected from a reference pathway through KEGG orthologs, so not all of it need apply to this organism.
Only part of this genome's gene assignments is listed here.
Class: Metabolism > Amino acid metabolism

Reactions:
3-Dehydroquinate <=> 3-Dehydroshikimate. 3-Dehydroquinate <=> 3-Dehydroshikimate + H2O (R03084, EC 4.2.1.10). Catalysed by 3-dehydroquinate dehydratase II: aroQ (CXR34_10880).
Shikimate 3-phosphate <=> 5-O-(1-Carboxyvinyl)-3-phosphoshikimate. Phosphoenolpyruvate + Shikimate 3-phosphate <=> Orthophosphate + 5-O-(1-Carboxyvinyl)-3-phosphoshikimate (R03460, EC 2.5.1.19). Catalysed by 3-phosphoshikimate 1-carboxyvinyltransferase: aroA (CXR34_13560).
Anthranilate <=> N-(5-Phospho-D-ribosyl)anthranilate. N-(5-Phospho-D-ribosyl)anthranilate + Diphosphate <=> Anthranilate + 5-Phospho-alpha-D-ribose 1-diphosphate (R01073, EC 2.4.2.18). Catalysed by anthranilate phosphoribosyltransferase: trpD (CXR34_11595).
Indoleglycerol phosphate <=> L-Tryptophan. L-Serine + Indoleglycerol phosphate <=> L-Tryptophan + D-Glyceraldehyde 3-phosphate + H2O (R02722, EC 4.2.1.20). Catalysed by tryptophan synthase alpha chain: CXR34_11020; tryptophan synthase beta chain: trpB (CXR34_11015).
Phenylpyruvate <=> L-Phenylalanine. L-Phenylalanine + 2-Oxoglutarate <=> Phenylpyruvate + L-Glutamate (R00694, EC 2.6.1.1, 2.6.1.9). Catalysed by aspartate aminotransferase: CXR34_04515; histidinol-phosphate aminotransferase: CXR34_12415.
3-(4-Hydroxyphenyl)pyruvate <=> L-Tyrosine. L-Tyrosine + 2-Oxoglutarate <=> 3-(4-Hydroxyphenyl)pyruvate + L-Glutamate (R00734, EC 2.6.1.1, 2.6.1.9). Catalysed by aspartate aminotransferase: CXR34_04515; histidinol-phosphate aminotransferase: CXR34_12415.
Indoleglycerol phosphate <=> Indole. Indoleglycerol phosphate <=> Indole + D-Glyceraldehyde 3-phosphate (R02340, EC 4.2.1.20). Catalysed by tryptophan synthase alpha chain: CXR34_11020; tryptophan synthase beta chain: trpB.
Indole => L-Tryptophan. L-Serine + Indole <=> L-Tryptophan + H2O (R00674, EC 4.2.1.20). Catalysed by tryptophan synthase alpha chain: CXR34_11020; tryptophan synthase beta chain: trpB.
